# RNA processing > organelle machinery > RNA modification > C-to-U RNA editing > PPR-type RNA editing factor activities > RNA editing factor (OTP85)

Organism: Acer truncatum
Source: MapMan bin assignment (PLAZA 5.0)

Genes assigned to this bin (1):
- Atru.chr11.1780

Identifier: 16.11.3.3.4.50
Parent bin: RNA processing > organelle machinery > RNA modification > C-to-U RNA editing > PPR-type RNA editing factor activities
